Path2Models BMID000000141642: Sesquiterpenoid and triterpenoid biosynthesis
Organism: Naegleria gruberi strain NEG-M
3 reactions and 2 genes.
The model assigns no subsystems; reactions are grouped by the KEGG pathway of their KEGG reaction, so a group may be only a fragment of its pathway. Arrows are two-way because the pipeline did not curate directions.

1. farnesyl-diphosphate:farnesyl-diphosphate farnesyltransferase, EC 2.5.1.-, 2.5.1.103, 2.5.1.21, 2.5.1.96
   2 Farnesyl diphosphate <-> diphosphate(3-) + presqualene diphosphate  (intracellular)
   Genes: NAEGRDRAFT_77230

2. presqualene-diphosphate diphosphate-lyase (reducing, squalene-forming), EC 1.3.1.-, 1.3.1.96, 2.5.1.21
   H(+) + presqualene diphosphate + NADPH <-> diphosphate(3-) + squalene + NADP(+)  (intracellular)
   Genes: NAEGRDRAFT_77230

3. squalene,NADPH:oxygen oxidoreductase (2,3-epoxidizing), EC 1.14.13.132, 1.14.99.7
   H(+) + squalene + dioxygen + NADPH <-> (S)-2,3-epoxysqualene + H2O + NADP(+)  (intracellular)
   Genes: NAEGRDRAFT_78243